Pikfyve
Organism: Mus musculus (translated from human by orthology)
Evidence: text mining, prediction, high-throughput screens or automatic expansion of pathway diagrams; not curated as such by hand
Identifier: Q9Z1T6
Protein name: 1-phosphatidylinositol 3-phosphate 5-kinase

Text-mined or predicted regulation:
- Phosphorylation at Ser307 by Mfsd11 [Sparser; PMID 30866434]
- Phosphorylation at Ser318 by Mfsd11 [Sparser; PMID 30866434]
- Phosphorylation at Ser1548 by Ulk1 [REACH; PMID 34107300, 34369843, 34382905]
- Phosphorylation at Tyr1771 by Insr [KEA; PMID 17570479]